# Flagellar assembly - Runella slithyformis
KEGG pathway rsi02040
Organism: Runella slithyformis (Prokaryotes > Bacteria > Bacteroidota > Runella)
Projected from a reference pathway through KEGG orthologs, so not all of it need apply to this organism.
Class: Cellular Processes > Cell motility

Genes:
* Runsl_4647: RNA polymerase, sigma 70 subunit, RpoD subfamily [K03086]
* Runsl_1362: RNA polymerase, sigma 54 subunit, RpoN [K03092]
* Runsl_5588: RNA polymerase, sigma 54 subunit, RpoN [K03092]
